# Glyoxylate and dicarboxylate metabolism - Methylibium sp. Pch-M
KEGG pathway metp00630
Organism: Methylibium sp. Pch-M (Prokaryotes > Bacteria > Betaproteobacteria > Methylibium)
Derived from the reference map by orthology, which does not show that the pathway is active here.
Only part of this genome's gene assignments is listed here.
Class: Metabolism > Carbohydrate metabolism

## Glyoxylate cycle (module M00012, complete in this genome)
1) Acetyl-CoA + Oxaloacetate <=> Citrate. Citrate + CoA <=> Acetyl-CoA + H2O + Oxaloacetate (R00351, EC 2.3.3.1). Catalysed by citrate synthase: gltA (C1M51_16855).
2) Citrate <=> cis-Aconitate. Citrate <=> cis-Aconitate + H2O (R01325, EC 4.2.1.3). Catalysed by aconitate hydratase 2 / 2-methylisocitrate dehydratase: acnB (C1M51_01410); aconitate hydratase A / 2-methylisocitrate dehydratase: acnA (C1M51_01435).
3) cis-Aconitate <=> Isocitrate. Isocitrate <=> cis-Aconitate + H2O (R01900, EC 4.2.1.3). Catalysed by aconitate hydratase 2 / 2-methylisocitrate dehydratase: acnB; aconitate hydratase A / 2-methylisocitrate dehydratase: acnA.
4) Isocitrate => Glyoxylate. Isocitrate <=> Succinate + Glyoxylate (R00479, EC 4.1.3.1). Catalysed by isocitrate/methylisocitrate lyase: C1M51_18170.
5) Acetyl-CoA + Glyoxylate => (S)-Malate. (S)-Malate + CoA <=> Acetyl-CoA + H2O + Glyoxylate (R00472, EC 2.3.3.9). Catalysed by malate synthase: C1M51_09980. Alternatively: L-Malyl-CoA <=> Acetyl-CoA + Glyoxylate (R00473, EC 4.1.3.24). Catalysed by malyl-CoA/(S)-citramalyl-CoA lyase: C1M51_05895. Then: L-Malyl-CoA + H2O <=> (S)-Malate + CoA (R10612).
6) (S)-Malate <=> Oxaloacetate. (S)-Malate + NAD+ <=> Oxaloacetate + NADH + H+ (R00342, EC 1.1.1.37). Catalysed by malate dehydrogenase: C1M51_16820.

## Photorespiration (module M00532, partly present)
1) D-Ribulose 1,5-bisphosphate => 2-Phosphoglycolate + 3-Phospho-D-glycerate. D-Ribulose 1,5-bisphosphate + Oxygen <=> 3-Phospho-D-glycerate + 2-Phosphoglycolate (R03140, EC 4.1.1.39). Catalysed by ribulose-bisphosphate carboxylase large chain: rbcL (C1M51_00820), rbcL (C1M51_03645); ribulose-bisphosphate carboxylase small chain: C1M51_00815, C1M51_03650.
2) 2-Phosphoglycolate => Glycolate. 2-Phosphoglycolate + H2O <=> Glycolate + Orthophosphate (R01334, EC 3.1.3.18). Catalysed by phosphoglycolate phosphatase: C1M51_00795, C1M51_03670, C1M51_12420.
3) Glycolate + Oxygen <=> Glyoxylate + Hydrogen peroxide (R00475, EC 1.1.3.15). Catalysed by glycolate dehydrogenase FAD-linked subunit: C1M51_04455, C1M51_08070; glycolate dehydrogenase FAD-binding subunit: C1M51_04450, C1M51_08075; glycolate dehydrogenase iron-sulfur subunit: C1M51_04445, C1M51_08080.
4) Hydrogen peroxide => Oxygen. Reaction R00009.
5) From the product of step 3: Glyoxylate + L-Glutamate => 2-Oxoglutarate + Glycine. Glycine + 2-Oxoglutarate <=> Glyoxylate + L-Glutamate (R00372, EC 2.6.1.44, 2.6.1.-). Catalysed by alanine-glyoxylate transaminase / serine-glyoxylate transaminase / serine-pyruvate transaminase: C1M51_05930; 2-aminoadipate transaminase: C1M51_10115.
- Alternative to step 5: Glyoxylate => Glycine. L-Alanine + Glyoxylate <=> Pyruvate + Glycine (R00369, EC 2.6.1.44, 2.6.1.-). Catalysed by alanine-glyoxylate transaminase / serine-glyoxylate transaminase / serine-pyruvate transaminase: C1M51_05930; 2-aminoadipate transaminase: C1M51_10115.
6) Glycine => L-Serine. 5,10-Methylenetetrahydrofolate + Glycine + H2O <=> Tetrahydrofolate + L-Serine (R00945, EC 2.1.2.1). Catalysed by glycine hydroxymethyltransferase: glyA (C1M51_05935), glyA (C1M51_14050).
7) L-Serine + Glyoxylate <=> Hydroxypyruvate + Glycine (R00588, EC 2.6.1.45). Catalysed by alanine-glyoxylate transaminase / serine-glyoxylate transaminase / serine-pyruvate transaminase: C1M51_05930.
8) Hydroxypyruvate => D-Glycerate. D-Glycerate + NAD+ <=> Hydroxypyruvate + NADH + H+ (R01388, EC 1.1.1.29, 1.1.1.81). Catalysed by glycerate dehydrogenase: C1M51_05925; glyoxylate/hydroxypyruvate/2-ketogluconate reductase: C1M51_00655; glyoxylate/hydroxypyruvate reductase: C1M51_10250. Alternatively: D-Glycerate + NADP+ <=> Hydroxypyruvate + NADPH + H+ (R01392, EC 1.1.1.79, 1.1.1.81). Catalysed by glyoxylate/hydroxypyruvate/2-ketogluconate reductase: C1M51_00655; glyoxylate/hydroxypyruvate reductase: C1M51_10250.
9) D-Glycerate => 3-Phospho-D-glycerate. Reaction R01514.
10) From the product of step 7: Glycine => Ammonia. Glycine + Tetrahydrofolate + NAD+ <=> 5,10-Methylenetetrahydrofolate + Ammonia + CO2 + NADH + H+ (R01221, EC 1.4.1.27). Catalysed by glycine cleavage system P protein (glycine dehydrogenase): C1M51_01060; dihydrolipoyl dehydrogenase: C1M51_16200, lpdA (C1M51_17070), lpdA (C1M51_17555); glycine cleavage system T protein (aminomethyltransferase): gcvT (C1M51_01050); glycine cleavage system H protein: gcvH (C1M51_01055).

## Propanoyl-CoA metabolism, propanoyl-CoA => succinyl-CoA (module M00741, partly present)
1) Propanoyl-CoA => (S)-Methylmalonyl-CoA. ATP + Propanoyl-CoA + HCO3- <=> ADP + Orthophosphate + (S)-Methylmalonyl-CoA (R01859, EC 6.4.1.3). Catalysed by propionyl-CoA carboxylase alpha subunit: C1M51_04165; propionyl-CoA carboxylase beta subunit: C1M51_04170.
2) (S)-Methylmalonyl-CoA => (R)-Methylmalonyl-CoA. Reaction R02765.
3) (R)-Methylmalonyl-CoA <=> Succinyl-CoA (R00833, EC 5.4.99.2). Catalysed by methylmalonyl-CoA mutase: C1M51_04180.

## Further reactions
- Acetyl-CoA => Acetoacetyl-CoA. 2 Acetyl-CoA <=> CoA + Acetoacetyl-CoA (R00238, EC 2.3.1.9). Catalysed by acetyl-CoA C-acetyltransferase: C1M51_00525, C1M51_06660, C1M51_18280, C1M51_18685.
- Acetoacetyl-CoA => (R)-3-Hydroxybutanoyl-CoA. (R)-3-Hydroxybutanoyl-CoA + NADP+ <=> Acetoacetyl-CoA + NADPH + H+ (R01977, EC 1.1.1.36). Catalysed by acetoacetyl-CoA reductase: C1M51_18285.
- L-erythro-3-Methylmalyl-CoA => Propanoyl-CoA + Glyoxylate. Propanoyl-CoA + Glyoxylate <=> L-erythro-3-Methylmalyl-CoA (R00934, EC 4.1.3.24). Catalysed by malyl-CoA/(S)-citramalyl-CoA lyase: C1M51_05895.
- Formate <=> CO2. Formate + NAD+ <=> H+ + CO2 + NADH (R00519, EC 1.17.1.9). Catalysed by formate dehydrogenase major subunit: C1M51_02300, C1M51_08435, C1M51_10905; formate dehydrogenase iron-sulfur subunit: C1M51_02295; formate dehydrogenase subunit delta: C1M51_08445; formate dehydrogenase subunit gamma: C1M51_02285; formate dehydrogenase beta subunit: C1M51_10910.
- Oxalate => Oxalyl-CoA. ATP + Oxalate + CoA <=> AMP + Diphosphate + Oxalyl-CoA (R01558, EC 6.2.1.8). Catalysed by oxalate---CoA ligase: C1M51_16510.
- (S)-Malate => L-Malyl-CoA. ATP + (S)-Malate + CoA <=> ADP + Orthophosphate + L-Malyl-CoA (R01256, EC 6.2.1.9). Catalysed by malate-CoA ligase subunit alpha: C1M51_05905; malate-CoA ligase subunit beta: C1M51_05910.
- Glycolate <=> Glyoxylate. Glycolate + NADP+ <=> Glyoxylate + NADPH + H+ (R00465, EC 1.1.1.79). Catalysed by glyoxylate/hydroxypyruvate/2-ketogluconate reductase: C1M51_00655; glyoxylate/hydroxypyruvate reductase: C1M51_10250.
- Glycolate => Glyoxylate. Glycolate + Acceptor <=> Glyoxylate + Reduced acceptor (R00476, EC 1.1.99.14). Catalysed by glycolate dehydrogenase FAD-linked subunit: C1M51_04455, C1M51_08070; glycolate dehydrogenase FAD-binding subunit: C1M51_04450, C1M51_08075; glycolate dehydrogenase iron-sulfur subunit: C1M51_04445, C1M51_08080.
- Glycolate <=> Glyoxylate. Glycolate + NAD+ <=> Glyoxylate + NADH + H+ (R00717, EC 1.1.1.29). Catalysed by glycerate dehydrogenase: C1M51_05925.
- L-Glutamate => L-Glutamine. ATP + L-Glutamate + Ammonia <=> ADP + Orthophosphate + L-Glutamine (R00253, EC 6.3.1.2). Catalysed by glutamine synthetase: glnT (C1M51_18060), C1M51_18110.
- D-Glycerate <=> 2-Hydroxy-3-oxopropanoate. D-Glycerate + NAD+ <=> 2-Hydroxy-3-oxopropanoate + NADH + H+ (R01745, EC 1.1.1.60). Catalysed by 2-hydroxy-3-oxopropionate reductase: C1M51_04375, C1M51_13885.
- D-Glycerate <=> 2-Hydroxy-3-oxopropanoate. D-Glycerate + NADP+ <=> 2-Hydroxy-3-oxopropanoate + NADPH + H+ (R01747, EC 1.1.1.60). Catalysed by 2-hydroxy-3-oxopropionate reductase: C1M51_04375, C1M51_13885.
- D-Glycerate => 2-Phospho-D-glycerate. D-Glycerate + ATP <=> 2-Phospho-D-glycerate + ADP (R08572, EC 2.7.1.165). Catalysed by glycerate 2-kinase: C1M51_04370, C1M51_05940.
- Acetate => Acetyl-CoA. ATP + Acetate + CoA <=> AMP + Diphosphate + Acetyl-CoA (R00235, EC 6.2.1.1). Catalysed by acetyl-CoA synthetase: acs (C1M51_01300), C1M51_10935.
- N-Formylderivatives => Formate. Formamide + H2O <=> Formate + Ammonia (R00524, EC 3.5.1.49). Catalysed by formamidase: C1M51_07810.
- N-Formylderivatives => Formate. 10-Formyltetrahydrofolate + H2O <=> Formate + Tetrahydrofolate (R00944, EC 3.5.1.10). Catalysed by formyltetrahydrofolate deformylase: purU (C1M51_07580).
- N-Formylderivatives => Formate. L-Formylkynurenine + H2O <=> Formate + L-Kynurenine (R01959, EC 3.5.1.9). Catalysed by arylformamidase: C1M51_07930.
- meso-Tartaric acid <=> 2-Hydroxy-3-oxosuccinate. meso-Tartaric acid + NAD+ <=> 2-Hydroxy-3-oxosuccinate + NADH + H+ (R02545, EC 1.1.1.93). Catalysed by tartrate dehydrogenase/decarboxylase / D-malate dehydrogenase: C1M51_10440.
- (R,R)-Tartaric acid <=> 2-Hydroxy-3-oxosuccinate. (R,R)-Tartaric acid + NAD+ <=> 2-Hydroxy-3-oxosuccinate + NADH + H+ (R06180, EC 1.1.1.93). Catalysed by tartrate dehydrogenase/decarboxylase / D-malate dehydrogenase: C1M51_10440.

## Modules complete in this genome
- Glyoxylate cycle (M00012)
- Glycine cleavage system (M00621)
